Organism: Irena cyanogastra. Proteins placed by automatic annotation (unreviewed entries).

Sub-pathway: acetoacetyl-CoA from succinyl-CoA
Step 1 of 1: 3-oxoacid CoA-transferase (EC 2.8.3.5). Genes: Oxct1 (IRECYA_R11610, A0A7K9QLV1)
  a 3-oxo acid + succinyl-CoA = a 3-oxoacyl-CoA + succinate [RHEA:24564]
  acetoacetate + succinyl-CoA = acetoacetyl-CoA + succinate [RHEA:25480]

Pathway: succinyl-CoA degradation (ketone metabolism) in Irena cyanogastra.
